Aromatic Compounds Degradation, B Ketoadipate pathway in Rhodococcus tukisamuensis NBRC 100609
Subsystem of EMBL GEMs Rhodococcus tukisamuensis NBRC 100609, a genome-scale metabolic model of Rhodococcus tukisamuensis NBRC 100609. It holds 6 reactions and 6 genes.
The model file names no subsystems; reactions are grouped by the subsystem or pathway that their identifiers have in BiGG, VMH, KEGG or MetaCyc, so a group may be only a fragment of its pathway.

1. 4 hydroxybenzoate NADPHoxygen oxidoreductase  3 hydroxylating (4HBHYOX), EC 1.14.13.33
   4-Hydroxybenzoate + H+ + NADPH + O2 -> H2O + NADP+ + 3,4-Dihydroxybenzoate  (cytosol)
   Genes: WP_072843631.1

2. Protocatechuate 3 4 dioxygenase (PCADYOX), EC 1.13.11.3
   O2 + 3,4-Dihydroxybenzoate -> 2 H+ + Cis,cis-Butadiene-1,2,4-tricarboxylate  (cytosol)
   Genes: WP_072843625.1 and WP_072843626.1

3. MUCCY kt (MUCCY_kt), EC 5.5.1.2
   H+ + Cis,cis-Butadiene-1,2,4-tricarboxylate -> 4-Carboxymuconolactone  (cytosol)
   Genes: WP_072843627.1

4. 4CMLCL kt (4CMLCL_kt), EC 4.1.1.44
   H+ + 4-Carboxymuconolactone -> CO2 + 5-Oxo-4,5-dihydrofuran-2-acetate  (cytosol)
   Genes: WP_072846712.1

5. 3-oxoadipate enol-lactone hydrolase (OXOAEL), EC 3.1.1.24
   H2O + 5-Oxo-4,5-dihydrofuran-2-acetate -> H+ + 3-Oxoadipate  (cytosol)
   Genes: WP_072843628.1

6. 3-oxoadipate CoA-transferase (3OADPCOAT), EC 2.8.3.6
   Succinyl-CoA + 3-Oxoadipate -> 3-Oxoadipyl-CoA + Succinate  (cytosol)

Genes: WP_072846712.1, WP_072843631.1, WP_072843627.1, WP_072843628.1, WP_072843625.1, WP_072843626.1